D-gluconate degradation in Hordeum vulgare subsp. vulgare

Class: Carbohydrate acid metabolism. Proteins placed by automatic annotation (unreviewed entries).

Member: gluconokinase (EC 2.7.1.12). Genes: F2E1U2, LOC123408933 (A0A8I6Z091)
  D-gluconate + ATP = 6-phospho-D-gluconate + ADP + H(+) [RHEA:19433]
